Gut microbiome atlas model msp_0876: Folate biosynthesis
Organism: unclassified Oscillospiraceae (metagenomic species pangenome msp_0876)
4 reactions.
The model file names no subsystems; reactions are grouped by the subsystem or pathway that their identifiers have in BiGG, VMH, KEGG or MetaCyc, so a group may be only a fragment of its pathway.

1. chorismate:L-glutamine aminotransferase (rxn01257), EC 2.6.1.85
   L-Glutamine + Chorismate => L-Glutamate + ADC  (cytosol)

2. Tetrahydrofolate:L-glutamate gamma-ligase (ADP-forming) (rxn00689), EC 6.3.2.17
   ATP + L-Glutamate + Tetrahydrofolate => ADP + Phosphate + H+ + THF-L-glutamate  (cytosol)

3. 7,8-dihydropteroate:L-glutamate ligase (ADP-forming) (rxn01603), EC 6.3.2.12, 6.3.2.17
   ATP + L-Glutamate + Dihydropteroate => ADP + Phosphate + H+ + Dihydrofolate  (cytosol)

4. 4-amino-4-deoxychorismate pyruvate-lyase (rxn03841), EC 4.1.3.38
   ADC => Pyruvate + H+ + ABEE  (cytosol)